A KEGG organism pathway
Organism: Danio aesculapii (panther danio) (Eukaryotes > Animals > Fishes > Cypriniformes)
Derived from the reference map by orthology, which does not show that the pathway is active here.
Only part of this genome's gene assignments is listed here.

Reactions:
- UDP-glucose <=> UDP-glucuronate. UDP-glucose + H2O + 2 NAD+ <=> UDP-glucuronate + 2 NADH + 2 H+ (R00286, EC 1.1.1.22). Catalysed by UDPglucose 6-dehydrogenase: ugdh (130230718).
- beta-D-Glucuronoside => D-Glucuronate. H2O + beta-D-Glucuronoside <=> D-Glucuronate + Alcohol (R01478, EC 3.2.1.31). Catalysed by beta-glucuronidase: gusb (130228785); klotho: kl (130236321).
- D-Glucuronate <=> L-Gulonate. L-Gulonate + NADP+ <=> D-Glucuronate + NADPH + H+ (R01481, EC 1.1.1.2). Catalysed by alcohol dehydrogenase (NADP+): akr1a1a (130228553), akr1a1b (130230827).
- D-Xylulose <=> D-Xylulose 5-phosphate. ATP + D-Xylulose <=> ADP + D-Xylulose 5-phosphate (R01639, EC 2.7.1.17). Catalysed by xylulokinase: xylb (130218420).
- D-Glucuronate <=> D-Glucuronate 1-phosphate. ATP + D-Glucuronate <=> ADP + D-Glucuronate 1-phosphate (R01476, EC 2.7.1.43). Catalysed by glucuronokinase: 130242336.
- Xylitol <=> D-Xylose. Xylitol + NADP+ <=> D-Xylose + NADPH + H+ (R01431, EC 1.1.1.21). Catalysed by aldehyde reductase: akr1b1.2 (130223072).
- D-Xylose => D-Xylonolactone. D-Xylose + NADP+ <=> D-Xylonolactone + NADPH + H+ (R01430, EC 1.1.1.179). Catalysed by dihydrodiol dehydrogenase / D-xylose 1-dehydrogenase (NADP): dhdh.1 (130245536), dhdh.2 (130246103).
- D-Ribulose <=> D-Ribulose 5-phosphate. ATP + D-Ribulose <=> ADP + D-Ribulose 5-phosphate (R01526, EC 2.7.1.47). Catalysed by D-ribulokinase: fggy (130239002).
- L-Arabitol <=> L-Arabinose. L-Arabitol + NAD+ <=> L-Arabinose + NADH + H+ (R01758, EC 1.1.1.21). Catalysed by aldehyde reductase: akr1b1.2.
- L-Arabitol <=> L-Arabinose. L-Arabitol + NADP+ <=> L-Arabinose + NADPH + H+ (R01759, EC 1.1.1.21). Catalysed by aldehyde reductase: akr1b1.2.

Name of this pathway: Pentose and glucuronate interconversions - Danio aesculapii (panther danio)
KEGG pathway daes00040
Class: Metabolism > Carbohydrate metabolism
